# Inositol phosphate metabolism - Neopusillimonas aromaticivorans
KEGG pathway narm00562
Organism: Neopusillimonas aromaticivorans (Prokaryotes > Bacteria > Betaproteobacteria > Neopusillimonas)
Derived from the reference map by orthology, which does not show that the pathway is active here.
Only part of this genome's gene assignments is listed here.
Class: Metabolism > Carbohydrate metabolism

## Reactions
- Glycerone phosphate => D-Glyceraldehyde 3-phosphate. D-Glyceraldehyde 3-phosphate <=> Glycerone phosphate (R01015, EC 5.3.1.1). Catalysed by triosephosphate isomerase (TIM): tpiA (N7E01_13200).
